CEBPA: predicted functional interactions
Reactome functional interaction network. Organism: Homo sapiens.

CEBPA has a predicted functional interaction (classifier score) with ATF4 (0.91), ATF5 (0.91), BHLHE41 (0.91), CEBPG (0.91), DBP (0.91), DDIT3 (0.91), ESR1 (0.90), EWSR1 (0.91), HDAC1 (0.94), HDAC2 (0.91), HIF1A (0.89), MYC (0.91), PPP2CA (0.92), PSMD10 (0.91), SMAD3 (0.89), SMAD4 (0.89), TRIB1 (0.93), TRIB2 (0.93).